One subsystem of AGORA2 Klebsiella pneumoniae CHS153, a genome-scale metabolic model of Klebsiella pneumoniae CHS153, version 2.01: 4 reactions and 4 genes.
Reactions are grouped by the subsystem they have in other AGORA2 strains.

- Adenine + 5-Phospho-alpha-D-ribose 1-diphosphate → AMP + Diphosphate in the cytoplasm. Adenine Phosphoribosyltransferase (EC 2.4.2.7, 2.4.2.8), encoded by Klebsiella_pneumoniae_CHS153__.RAST.CDS.1566.
- Guanine + 5-Phospho-alpha-D-ribose 1-diphosphate → GMP + Diphosphate in the cytoplasm. Guanine Phosphoribosyltransferase (EC 2.4.2.22, 2.4.2.7, 2.4.2.8), encoded by Klebsiella_pneumoniae_CHS153__.RAST.CDS.2060 or Klebsiella_pneumoniae_CHS153__.RAST.CDS.5532.
- Hypoxanthine + 5-Phospho-alpha-D-ribose 1-diphosphate → IMP + Diphosphate in the cytoplasm. Hypoxanthine Phosphoribosyltransferase (Hypoxanthine) (EC 2.4.2.8), encoded by Klebsiella_pneumoniae_CHS153__.RAST.CDS.2060.
- 5-Phospho-alpha-D-ribose 1-diphosphate + uracil → Diphosphate + UMP in the cytoplasm. uracil phosphoribosyltransferase (EC 2.4.2.9), encoded by Klebsiella_pneumoniae_CHS153__.RAST.CDS.3924 and unknown gene.

Subsystem: Nucleotide salvage pathway